Malonyl-CoA biosynthesis in Abiotrophia defectiva ATCC 49176

Class: Lipid metabolism. Proteins placed by automatic annotation (unreviewed entries).

Sub-pathway: malonyl-CoA from acetyl-CoA
Step 1 of 1: biotin carboxylase (EC 6.3.4.14). Genes: GCWU000182_001124 (W1Q645)
  N(6)-biotinyl-L-lysyl-[protein] + hydrogencarbonate + ATP = N(6)-carboxybiotinyl-L-lysyl-[protein] + ADP + phosphate + H(+) [RHEA:13501]
Step 1 of 1: acetyl-CoA carboxytransferase (EC 2.1.3.15). Genes: accD (GCWU000182_001125, W1Q394), GCWU000182_001126 (W1Q3E7)
  N(6)-carboxybiotinyl-L-lysyl-[protein] + acetyl-CoA = N(6)-biotinyl-L-lysyl-[protein] + malonyl-CoA [RHEA:54728]
